A KEGG organism pathway
Organism: Cinclus cinclus (white-throated dipper) (Eukaryotes > Animals > Birds > Passeriformes)
The steps and any description are KEGG's general ones. This genome's genes are matched to them by orthology.
Only part of this genome's gene assignments is listed here.

Reactions:
Succinate + Quinone => Fumarate + Hydroquinone. Quinone + Succinate <=> Hydroquinone + Fumarate (R02164, EC 1.3.5.1). Catalysed by succinate dehydrogenase (ubiquinone) flavoprotein subunit: SDHA (134057784); succinate dehydrogenase (ubiquinone) iron-sulfur subunit: SDHB (134052874); succinate dehydrogenase (ubiquinone) cytochrome b560 subunit: SDHC (134055244).
Ubiquinone + NADH + H+ => Ubiquinol + NAD+. Ubiquinone + NADH + H+ + 4 H+ <=> Ubiquinol + NAD+ + 4 H+ (R11945, EC 7.1.1.2). Catalysed by NADH dehydrogenase (ubiquinone) Fe-S protein 1: NDUFS1 (134047465); NADH dehydrogenase (ubiquinone) Fe-S protein 2: NDUFS2 (134055156); NADH dehydrogenase (ubiquinone) Fe-S protein 3: NDUFS3 (134045070); NADH dehydrogenase (ubiquinone) Fe-S protein 7: NDUFS7 (134054519); NADH dehydrogenase (ubiquinone) Fe-S protein 8: NDUFS8 (134045209); NADH dehydrogenase (ubiquinone) flavoprotein 1: NDUFV1 (134044950); NADH dehydrogenase (ubiquinone) flavoprotein 2: NDUFV2 (134041413).
Ubiquinone + Succinate <=> Ubiquinol + Fumarate (R13223, EC 1.3.5.1). Catalysed by succinate dehydrogenase (ubiquinone) flavoprotein subunit: SDHA; succinate dehydrogenase (ubiquinone) iron-sulfur subunit: SDHB.

Other genes on the map:
134048239: cytochrome b-c1 complex subunit Rieske, mitochondrial isoform X1 [K00411; EC 7.1.1.8]
134057436: ubiquinol-cytochrome c reductase cytochrome c1 subunit [K00413]
134048856: ubiquinol-cytochrome c reductase core subunit 1 [K00414]
134050439: ubiquinol-cytochrome c reductase core subunit 2 [K00415]
134046751: ubiquinol-cytochrome c reductase subunit 6 [K00416]
134049613: ubiquinol-cytochrome c reductase subunit 8 [K00418]
134051024: ubiquinol-cytochrome c reductase subunit 9 [K00419]
134054335: ubiquinol-cytochrome c reductase subunit 10 [K00420]
PPA2 (134044032): (RefSeq) inorganic pyrophosphatase 2, mitochondrial isoform X1 [K01507; EC 3.6.1.1]
PPA1 (134046054): (RefSeq) inorganic pyrophosphatase [K01507; EC 3.6.1.1]
ATP4A (134055861): (RefSeq) potassium-transporting ATPase alpha chain 1 [K01542; EC 7.2.2.19]
ATP4B (134058022): (RefSeq) potassium-transporting ATPase subunit beta isoform X1 [K01543; EC 7.2.2.19]
ATP12A (134053686): (RefSeq) potassium-transporting ATPase alpha chain 2 [K01544; EC 7.2.2.19]
ATP5PB (134054059): F-type H+-transporting ATPase subunit b [K02127]
ATP5MC3 (134047240): F-type H+-transporting ATPase subunit c [K02128]
ATP5MC1 (134053378): F-type H+-transporting ATPase subunit c [K02128]
ATP5MC2 (134055001): F-type H+-transporting ATPase subunit c [K02128]
ATP5ME (134056575): F-type H+-transporting ATPase subunit e [K02129]
ATP5MF (134050703): F-type H+-transporting ATPase subunit f [K02130]
ATP5PF (134055366): F-type H+-transporting ATPase subunit 6 [K02131]
ATP5F1A (134056152): F-type H+-transporting ATPase subunit alpha [K02132]
ATP5F1B (134054897): (RefSeq) ATP synthase subunit beta, mitochondrial [K02133; EC 7.1.2.2]
ATP5F1D (134054530): F-type H+-transporting ATPase subunit delta [K02134]
ATP5F1E (134051483): F-type H+-transporting ATPase subunit epsilon [K02135]
ATP5F1C (134042924): F-type H+-transporting ATPase subunit gamma [K02136]
ATP5PO (134058147): F-type H+-transporting ATPase subunit O [K02137]
ATP5PD (134051964): F-type H+-transporting ATPase subunit d [K02138]
ATP5MG (134053588): F-type H+-transporting ATPase subunit g [K02140]
ATP6V1H (134041924): V-type H+-transporting ATPase subunit H [K02144]
134055177: V-type proton ATPase catalytic subunit A-like [K02145; EC 7.1.2.2]
ATP6V1A (134058278): (RefSeq) V-type proton ATPase catalytic subunit A [K02145; EC 7.1.2.2]
ATP6V0D1 (134048257): V-type H+-transporting ATPase subunit d [K02146]
ATP6V0D2 (134049989): V-type H+-transporting ATPase subunit d [K02146]
ATP6V1B1 (134044136): V-type H+-transporting ATPase subunit B [K02147]
ATP6V1B2 (134054579): V-type H+-transporting ATPase subunit B [K02147]
ATP6V1C2 (134041622): V-type H+-transporting ATPase subunit C [K02148]
ATP6V1C1 (134042812): V-type H+-transporting ATPase subunit C [K02148]
ATP6V1D (134045356): V-type H+-transporting ATPase subunit D [K02149]
ATP6V1E1 (134043019): V-type H+-transporting ATPase subunit E [K02150]
ATP6V1F (134043333): V-type H+-transporting ATPase subunit F [K02151]
ATP6V1G3 (134046798): V-type H+-transporting ATPase subunit G [K02152]
ATP6V1G1 (134051783): V-type H+-transporting ATPase subunit G [K02152]
ATP6V0E2 (134046177): V-type H+-transporting ATPase subunit e [K02153]
ATP6V0E1 (134049867): V-type H+-transporting ATPase subunit e [K02153]
ATP6V0A4 (134043351): V-type H+-transporting ATPase subunit a [K02154]
TCIRG1 (134044833): V-type H+-transporting ATPase subunit a [K02154]
ATP6V0A2 (134051147): V-type H+-transporting ATPase subunit a [K02154]
ATP6V0A1 (134053139): V-type H+-transporting ATPase subunit a [K02154]
ATP6V0C (134050332): V-type H+-transporting ATPase 16kDa proteolipid subunit [K02155]
134052028: protoheme IX farnesyltransferase, mitochondrial [K02257; EC 2.5.1.141]
134052193: cytochrome c oxidase assembly protein subunit 11 [K02258]
COX15 (134046176): cytochrome c oxidase assembly protein COX15 homolog [K02259; EC 1.17.99.9]
134056236: cytochrome c oxidase assembly protein subunit 17 [K02260]
134048260: cytochrome c oxidase subunit 4 [K02263]
134049129: cytochrome c oxidase subunit 5a [K02264]
134054648: cytochrome c oxidase subunit 5b [K02265]
134050931: cytochrome c oxidase subunit 6a [K02266]
134055954: cytochrome c oxidase subunit 6b [K02267]
134050290: cytochrome c oxidase subunit 6c [K02268]
COX7A2L (134042674): cytochrome c oxidase subunit 7A-related protein, mitochondrial isoform X1 [K02270]
134050005: cytochrome c oxidase subunit 7b [K02271]
134056429: cytochrome c oxidase subunit 7c [K02272]
ATP6V0B (134046726): V-type H+-transporting ATPase 21kDa proteolipid subunit [K03661]
NDUFS4 (134056708): NADH dehydrogenase (ubiquinone) Fe-S protein 4 [K03937]
NDUFS5 (134053834): NADH dehydrogenase (ubiquinone) Fe-S protein 5 [K03938]
NDUFS6 (134048471): NADH dehydrogenase (ubiquinone) Fe-S protein 6 [K03939]
NDUFV3 (134041405): NADH dehydrogenase (ubiquinone) flavoprotein 3 [K03944]
NDUFA1 (134049985): NADH dehydrogenase (ubiquinone) 1 alpha subcomplex subunit 1 [K03945]
NDUFA2 (134049655): NADH dehydrogenase (ubiquinone) 1 alpha subcomplex subunit 2 [K03946]
COXFA4 (134045452): NADH dehydrogenase (ubiquinone) 1 alpha subcomplex subunit 4 [K03948]
COXFA4L2 (134054977): NADH dehydrogenase (ubiquinone) 1 alpha subcomplex subunit 4 [K03948]
NDUFA5 (134043043): NADH dehydrogenase (ubiquinone) 1 alpha subcomplex subunit 5 [K03949]
NDUFA6 (134043646): NADH dehydrogenase (ubiquinone) 1 alpha subcomplex subunit 6 [K03950]
NDUFA7 (134054301): NADH dehydrogenase (ubiquinone) 1 alpha subcomplex subunit 7 [K03951]
NDUFA8 (134051662): NADH dehydrogenase (ubiquinone) 1 alpha subcomplex subunit 8 [K03952]
NDUFA9 (134043459): NADH dehydrogenase (ubiquinone) 1 alpha subcomplex subunit 9 [K03953]
NDUFA10 (134052307): NADH dehydrogenase (ubiquinone) 1 alpha subcomplex subunit 10 [K03954]
NDUFAB1 (134050551): NADH dehydrogenase (ubiquinone) 1 alpha/beta subcomplex 1, acyl-carrier protein [K03955]
NDUFA11 (134054423): NADH dehydrogenase (ubiquinone) 1 alpha subcomplex subunit 11 [K03956]
NDUFB1 (134045646): NADH dehydrogenase (ubiquinone) 1 beta subcomplex subunit 1 [K03957]
NDUFB2 (134043004): NADH dehydrogenase (ubiquinone) 1 beta subcomplex subunit 2 [K03958]
NDUFB3 (134047202): NADH dehydrogenase (ubiquinone) 1 beta subcomplex subunit 3 [K03959]
NDUFB4 (134056268): NADH dehydrogenase (ubiquinone) 1 beta subcomplex subunit 4 [K03960]
NDUFB5 (134047750): NADH dehydrogenase (ubiquinone) 1 beta subcomplex subunit 5 [K03961]
NDUFB6 (134050441): NADH dehydrogenase (ubiquinone) 1 beta subcomplex subunit 6 [K03962]
NDUFB7 (134055507): NADH dehydrogenase (ubiquinone) 1 beta subcomplex subunit 7 [K03963]
NDUFB8 (134046402): NADH dehydrogenase (ubiquinone) 1 beta subcomplex subunit 8 [K03964]
NDUFB9 (134043422): NADH dehydrogenase (ubiquinone) 1 beta subcomplex subunit 9 [K03965]
NDUFB10 (134050517): NADH dehydrogenase (ubiquinone) 1 beta subcomplex subunit 10 [K03966]
NDUFC1 (134044644): NADH dehydrogenase (ubiquinone) 1 subunit C1 [K03967]
NDUFC2 (134057040): NADH dehydrogenase (ubiquinone) 1 subunit C2 [K03968]
134045773: cytochrome c [K08738]
NDUFB11 (134055550): NADH dehydrogenase (ubiquinone) 1 beta subcomplex subunit 11 [K11351]
NDUFA12 (134043278): NADH dehydrogenase (ubiquinone) 1 alpha subcomplex subunit 12 [K11352]
NDUFA13 (134054340): NADH dehydrogenase (ubiquinone) 1 alpha subcomplex subunit 13 [K11353]
LHPP (134046228): (RefSeq) phospholysine phosphohistidine inorganic pyrophosphate phosphatase [K11725; EC 3.6.1.1, 3.1.3.-]

This pathway is Oxidative phosphorylation - Cinclus cinclus (white-throated dipper).
KEGG pathway ccic00190
Class: Metabolism > Energy metabolism

Modules complete in this genome:
NADH dehydrogenase (ubiquinone) Fe-S protein/flavoprotein complex, mitochondria (M00143)
NADH dehydrogenase (ubiquinone) 1 beta subcomplex (M00147)
V-type ATPase, eukaryotes (M00160)
